Organism: Prevotella amnii DNF00058. Proteins placed by automatic annotation (unreviewed entries).

Sub-pathway: (R)-pantoate from 3-methyl-2-oxobutanoate
Step 1 of 2: 3-methyl-2-oxobutanoate hydroxymethyltransferase (EC 2.1.2.11). Genes: panB (HMPREF9302_08825, A0A096C812)
  (6R)-5,10-methylene-5,6,7,8-tetrahydrofolate + 3-methyl-2-oxobutanoate + H2O = 2-dehydropantoate + (6S)-5,6,7,8-tetrahydrofolate [RHEA:11824]

Sub-pathway: beta-alanine from L-aspartate
Step 1 of 1: aspartate 1-decarboxylase (EC 4.1.1.11). Genes: panD (HMPREF9302_03185, A0A096D4X8)
  L-aspartate + H(+) = beta-alanine + CO2 [RHEA:19497]

Sub-pathway: (R)-pantothenate from (R)-pantoate and beta-alanine
Step 1 of 1: pantoate--beta-alanine ligase (AMP-forming) (EC 6.3.2.1). Genes: panC (HMPREF9302_03180, A0A096AZU2)
  (R)-pantoate + beta-alanine + ATP = (R)-pantothenate + AMP + diphosphate + H(+) [RHEA:10912]

Pathway: (R)-pantothenate biosynthesis (cofactor biosynthesis) in Prevotella amnii DNF00058.
